Transport, Inner Membrane in Rhizobium gallicum bv gallicum R602 (part 2 of 2)
Subsystem of EMBL GEMs Rhizobium gallicum bv gallicum R602, a genome-scale metabolic model of Rhizobium gallicum bv gallicum R602. It holds 157 reactions and 155 genes.
The model file names no subsystems; reactions are grouped by the subsystem or pathway that their identifiers have in BiGG, VMH, KEGG or MetaCyc, so a group may be only a fragment of its pathway.

reaction | equation | compartment | EC | gene rule | PMID
MSO3abcpp: Methanesulfonate transport via ABC system (periplasm) | ATP [cytosol] + H2O [cytosol] + Methanesulfonate [periplasm] → ADP [cytosol] + H+ [cytosol] + Methanesulfonate [cytosol] + Phosphate [cytosol] | several | - | (WP_039845091.1 and WP_039845092.1 and WP_040114611.1) or (WP_039845091.1 and WP_039845092.1 and WP_040114710.1) or (WP_039845091.1 and WP_039845092.1 and WP_082046677.1) or (WP_040116101.1 and WP_040116102.1 and WP_040116694.1) | -
NO3abcpp: Nitrate transport via ABC system (periplasm) | ATP [cytosol] + H2O [cytosol] + Nitrate [periplasm] → ADP [cytosol] + H+ [cytosol] + Nitrate [cytosol] + Phosphate [cytosol] | several | 3.6.3.26 | WP_040115678.1 and WP_040115680.1 | -
NO3t2pp: Nitrate transport in via proton symport (periplasm) | H+ [periplasm] + Nitrate [periplasm] → H+ [cytosol] + Nitrate [cytosol] | several | - | WP_040115683.1 | -
OAAt2_2pp: Oxaloacetate transport via proton symport 2 H  periplasm | 2 H+ [periplasm] + Oxaloacetate [periplasm] → 2 H+ [cytosol] + Oxaloacetate [cytosol] | several | - | WP_040115699.1 | -
ORNabcpp: Ornithine transport via ABC system (periplasm) | ATP [cytosol] + H2O [cytosol] + Ornithine [periplasm] → ADP [cytosol] + H+ [cytosol] + Ornithine [cytosol] + Phosphate [cytosol] | several | 3.6.3.21 | WP_039845085.1 and WP_039845087.1 and WP_040114953.1 and WP_040116488.1 | -
OROTt2_2pp: Orotate transport via proton symport (2 H) (periplasm) | 2 H+ [periplasm] + Orotate [periplasm] → 2 H+ [cytosol] + Orotate [cytosol] | several | - | WP_040115699.1 | -
OXFOt4pp: Oxalate:Formate antiporter (periplasm) | Formate [cytosol] + Oxalate [periplasm] ⇌ Oxalate [cytosol] + Formate [periplasm] | several | - | WP_040116557.1 | -
PA120abcpp: Phosphatidate transport via ABC system (n-C12:0, periplasm) | ATP [cytosol] + H2O [cytosol] + 1,2-didodecanoyl-sn-glycerol 3-phosphate [cytosol] → ADP [cytosol] + H+ [cytosol] + Phosphate [cytosol] + 1,2-didodecanoyl-sn-glycerol 3-phosphate [periplasm] | several | - | WP_039845778.1 | -
PA140abcpp: Phosphatidate transport via ABC system (n-C14:0, periplasm) | ATP [cytosol] + H2O [cytosol] + 1,2-ditetradecanoyl-sn-glycerol 3-phosphate [cytosol] → ADP [cytosol] + H+ [cytosol] + Phosphate [cytosol] + 1,2-ditetradecanoyl-sn-glycerol 3-phosphate [periplasm] | several | - | WP_039845778.1 | -
PA141abcpp: Phosphatidate transport via ABC system (n-C14:1, periplasm) | ATP [cytosol] + H2O [cytosol] + 1,2-ditetradec-7-enoyl-sn-glycerol 3-phosphate [cytosol] → ADP [cytosol] + H+ [cytosol] + Phosphate [cytosol] + 1,2-ditetradec-7-enoyl-sn-glycerol 3-phosphate [periplasm] | several | - | WP_039845778.1 | -
PA160abcpp: Phosphatidate transport via ABC system (n-C16:0, periplasm) | ATP [cytosol] + H2O [cytosol] + 1,2-dihexadecanoyl-sn-glycerol 3-phosphate [cytosol] → ADP [cytosol] + H+ [cytosol] + Phosphate [cytosol] + 1,2-dihexadecanoyl-sn-glycerol 3-phosphate [periplasm] | several | - | WP_039845778.1 | -
PA161abcpp: Phosphatidate transport via ABC system (n-C16:1, periplasm) | ATP [cytosol] + H2O [cytosol] + 1,2-dihexadec-9-enoyl-sn-glycerol 3-phosphate [cytosol] → ADP [cytosol] + H+ [cytosol] + Phosphate [cytosol] + 1,2-dihexadec-9-enoyl-sn-glycerol 3-phosphate [periplasm] | several | - | WP_039845778.1 | -
PA180abcpp: Phosphatidate transport via ABC system (n-C18:0, periplasm) | ATP [cytosol] + H2O [cytosol] + 1,2-dioctadecanoyl-sn-glycerol 3-phosphate [cytosol] → ADP [cytosol] + H+ [cytosol] + Phosphate [cytosol] + 1,2-dioctadecanoyl-sn-glycerol 3-phosphate [periplasm] | several | - | WP_039845778.1 | -
PA181abcpp: Phosphatidate transport via ABC system (n-C18:1, periplasm) | ATP [cytosol] + H2O [cytosol] + 1,2-dioctadec-11-enoyl-sn-glycerol 3-phosphate [cytosol] → ADP [cytosol] + H+ [cytosol] + Phosphate [cytosol] + 1,2-dioctadec-11-enoyl-sn-glycerol 3-phosphate [periplasm] | several | - | WP_039845778.1 | -
PE120abcpp: Phosphatidylethanolamine transport via ABC system (n-C12:0, periplasm) | ATP [cytosol] + H2O [cytosol] + Phosphatidylethanolamine (didodecanoyl, n-C12:0) [cytosol] → ADP [cytosol] + H+ [cytosol] + Phosphate [cytosol] + Phosphatidylethanolamine (didodecanoyl, n-C12:0) [periplasm] | several | - | WP_039845778.1 or WP_040115711.1 | -
PE140abcpp: Phosphatidylethanolamine transport via ABC system (n-C14:0, periplasm) | ATP [cytosol] + H2O [cytosol] + Phosphatidylethanolamine (ditetradecanoyl, n-C14:0) [cytosol] → ADP [cytosol] + H+ [cytosol] + Phosphate [cytosol] + Phosphatidylethanolamine (ditetradecanoyl, n-C14:0) [periplasm] | several | - | WP_039845778.1 | -
PE141abcpp: Phosphatidylethanolamine transport via ABC system (n-C14:1, periplasm) | ATP [cytosol] + H2O [cytosol] + Phosphatidylethanolamine (ditetradec-7-enoyl, n-C14:1) [cytosol] → ADP [cytosol] + H+ [cytosol] + Phosphate [cytosol] + Phosphatidylethanolamine (ditetradec-7-enoyl, n-C14:1) [periplasm] | several | - | WP_039845778.1 | -
PE160abcpp: Phosphatidylethanolamine transport via ABC system (n-C16:0, periplasm) | ATP [cytosol] + H2O [cytosol] + Phosphatidylethanolamine (dihexadecanoyl, n-C16:0) [cytosol] → ADP [cytosol] + H+ [cytosol] + Phosphate [cytosol] + Phosphatidylethanolamine (dihexadecanoyl, n-C16:0) [periplasm] | several | - | WP_039845778.1 or WP_040115711.1 | -
PE161abcpp: Phosphatidylethanolamine transport via ABC system (n-C16:1, periplasm) | ATP [cytosol] + H2O [cytosol] + Phosphatidylethanolamine (dihexadec-9enoyl, n-C16:1) [cytosol] → ADP [cytosol] + H+ [cytosol] + Phosphate [cytosol] + Phosphatidylethanolamine (dihexadec-9enoyl, n-C16:1) [periplasm] | several | - | WP_039845778.1 or WP_040115711.1 | -
PE180abcpp: Phosphatidylethanolamine transport via ABC system (n-C18:0, periplasm) | ATP [cytosol] + H2O [cytosol] + Phosphatidylethanolamine (dioctadecanoyl, n-C18:0) [cytosol] → ADP [cytosol] + H+ [cytosol] + Phosphate [cytosol] + Phosphatidylethanolamine (dioctadecanoyl, n-C18:0) [periplasm] | several | - | WP_039845778.1 or WP_040115711.1 | -
PE181abcpp: Phosphatidylethanolamine transport via ABC system (n-C18:1, periplasm) | ATP [cytosol] + H2O [cytosol] + Phosphatidylethanolamine (dioctadec-11-enoyl, n-C18:1) [cytosol] → ADP [cytosol] + H+ [cytosol] + Phosphate [cytosol] + Phosphatidylethanolamine (dioctadec-11-enoyl, n-C18:1) [periplasm] | several | - | WP_039845778.1 or WP_040115711.1 | -
PG120abcpp: Phosphatidylglycerol transport via ABC system (n-C12:0, periplasm) | ATP [cytosol] + H2O [cytosol] + Phosphatidylglycerol (didodecanoyl, n-C12:0) [cytosol] → ADP [cytosol] + H+ [cytosol] + Phosphate [cytosol] + Phosphatidylglycerol (didodecanoyl, n-C12:0) [periplasm] | several | - | WP_039845778.1 | -
PG140abcpp: Phosphatidylglycerol transport via ABC system (n-C14:0, periplasm) | ATP [cytosol] + H2O [cytosol] + Phosphatidylglycerol (ditetradecanoyl, n-C14:0) [cytosol] → ADP [cytosol] + H+ [cytosol] + Phosphate [cytosol] + Phosphatidylglycerol (ditetradecanoyl, n-C14:0) [periplasm] | several | - | WP_039845778.1 | -
PG141abcpp: Phosphatidylglycerol transport via ABC system (n-C14:1, periplasm) | ATP [cytosol] + H2O [cytosol] + Phosphatidylglycerol (ditetradec-7-enoyl, n-C14:1) [cytosol] → ADP [cytosol] + H+ [cytosol] + Phosphate [cytosol] + Phosphatidylglycerol (ditetradec-7-enoyl, n-C14:1) [periplasm] | several | - | WP_039845778.1 | -
PG160abcpp: Phosphatidylglycerol transport via ABC system (n-C16:0, periplasm) | ATP [cytosol] + H2O [cytosol] + Phosphatidylglycerol (dihexadecanoyl, n-C16:0) [cytosol] → ADP [cytosol] + H+ [cytosol] + Phosphate [cytosol] + Phosphatidylglycerol (dihexadecanoyl, n-C16:0) [periplasm] | several | - | WP_039845778.1 | -
PG161abcpp: Phosphatidylglycerol transport via ABC system (n-C16:1, periplasm) | ATP [cytosol] + H2O [cytosol] + Phosphatidylglycerol (dihexadec-9-enoyl, n-C16:1) [cytosol] → ADP [cytosol] + H+ [cytosol] + Phosphate [cytosol] + Phosphatidylglycerol (dihexadec-9-enoyl, n-C16:1) [periplasm] | several | - | WP_039845778.1 | -
PG180abcpp: Phosphatidylglycerol transport via ABC system (n-C18:0, periplasm) | ATP [cytosol] + H2O [cytosol] + Phosphatidylglycerol (dioctadecanoyl, n-C18:0) [cytosol] → ADP [cytosol] + H+ [cytosol] + Phosphate [cytosol] + Phosphatidylglycerol (dioctadecanoyl, n-C18:0) [periplasm] | several | - | WP_039845778.1 | -
PG181abcpp: Phosphatidylglycerol transport via ABC system (n-C18:1, periplasm) | ATP [cytosol] + H2O [cytosol] + Phosphatidylglycerol (dioctadec-11-enoyl, n-C18:1) [cytosol] → ADP [cytosol] + H+ [cytosol] + Phosphate [cytosol] + Phosphatidylglycerol (dioctadec-11-enoyl, n-C18:1) [periplasm] | several | - | WP_039845778.1 | -
PGP120abcpp: Phosphatidylglycerophosphate transport via ABC system (n-C12:0, periplasm) | ATP [cytosol] + H2O [cytosol] + Phosphatidylglycerophosphate (didodecanoyl, n-C12:0) [cytosol] → ADP [cytosol] + H+ [cytosol] + Phosphate [cytosol] + Phosphatidylglycerophosphate (didodecanoyl, n-C12:0) [periplasm] | several | - | WP_039845778.1 or WP_040115711.1 | -
PGP140abcpp: Phosphatidylglycerophosphate transport via ABC system (n-C14:0, periplasm) | ATP [cytosol] + H2O [cytosol] + Phosphatidylglycerophosphate (ditetradecanoyl, n-C14:0) [cytosol] → ADP [cytosol] + H+ [cytosol] + Phosphate [cytosol] + Phosphatidylglycerophosphate (ditetradecanoyl, n-C14:0) [periplasm] | several | - | WP_039845778.1 | -
PGP141abcpp: Phosphatidylglycerophosphate transport via ABC system (n-C14:1, periplasm) | ATP [cytosol] + H2O [cytosol] + Phosphatidylglycerophosphate (ditetradec-7-enoyl, n-C14:1) [cytosol] → ADP [cytosol] + H+ [cytosol] + Phosphate [cytosol] + Phosphatidylglycerophosphate (ditetradec-7-enoyl, n-C14:1) [periplasm] | several | - | WP_039845778.1 | -
PGP160abcpp: Phosphatidylglycerophosphate transport via ABC system (n-C16:0, periplasm) | ATP [cytosol] + H2O [cytosol] + Phosphatidylglycerophosphate (dihexadecanoyl, n-C16:0) [cytosol] → ADP [cytosol] + H+ [cytosol] + Phosphate [cytosol] + Phosphatidylglycerophosphate (dihexadecanoyl, n-C16:0) [periplasm] | several | - | WP_039845778.1 or WP_040115711.1 | -
PGP161abcpp: Phosphatidylglycerophosphate transport via ABC system (n-C16:1, periplasm) | ATP [cytosol] + H2O [cytosol] + Phosphatidylglycerophosphate (dihexadec-9-enoyl, n-C16:1) [cytosol] → ADP [cytosol] + H+ [cytosol] + Phosphate [cytosol] + Phosphatidylglycerophosphate (dihexadec-9-enoyl, n-C16:1) [periplasm] | several | - | WP_039845778.1 or WP_040115711.1 | -
PGP180abcpp: Phosphatidylglycerophosphate transport via ABC system (n-C18:0, periplasm) | ATP [cytosol] + H2O [cytosol] + Phosphatidylglycerophosphate (dioctadecanoyl, n-C18:0) [cytosol] → ADP [cytosol] + H+ [cytosol] + Phosphate [cytosol] + Phosphatidylglycerophosphate (dioctadecanoyl, n-C18:0) [periplasm] | several | - | WP_039845778.1 or WP_040115711.1 | -
PGP181abcpp: Phosphatidylglycerophosphate transport via ABC system (n-C18:1, periplasm) | ATP [cytosol] + H2O [cytosol] + Phosphatidylglycerophosphate (dioctadec-11-enoyl, n-C18:1) [cytosol] → ADP [cytosol] + H+ [cytosol] + Phosphate [cytosol] + Phosphatidylglycerophosphate (dioctadec-11-enoyl, n-C18:1) [periplasm] | several | - | WP_039845778.1 or WP_040115711.1 | -
PPA_1pp: Inorganic diphosphatase (one proton translocation) (periplasm) | H2O [cytosol] + Diphosphate [cytosol] → 2 Phosphate [cytosol] + H+ [periplasm] | several | 3.6.1.1 | WP_039844511.1 | -
PPAt4pp: Na+/Propionate symporter (periplasm) | Sodium [periplasm] + Propionate (n-C3:0) [periplasm] → Sodium [cytosol] + Propionate (n-C3:0) [cytosol] | several | - | - | -
PPPNt2rpp: 3-phenylpropionate transport via proton symport, reversible (periplasm) | H+ [periplasm] + Phenylpropanoate [periplasm] ⇌ H+ [cytosol] + Phenylpropanoate [cytosol] | several | - | WP_039845059.1 | -
PROabcpp: L-proline transport via ABC system (periplasm) | ATP [cytosol] + H2O [cytosol] + L-Proline [periplasm] → ADP [cytosol] + H+ [cytosol] + Phosphate [cytosol] + L-Proline [cytosol] | several | - | (WP_022714157.1 and WP_039845519.1 and WP_039845520.1) or (WP_039845428.1 and WP_040115842.1 and WP_082046684.1) or (WP_039844780.1 and WP_039844781.1 and WP_039844782.1 and WP_039844783.1) | -
PROt2rpp: L-proline reversible transport via proton symport (periplasm) | H+ [periplasm] + L-Proline [periplasm] ⇌ H+ [cytosol] + L-Proline [cytosol] | several | - | WP_039845391.1 or WP_039846526.1 | -
PROGLYabcpp: L-Prolinylglycine (Pro-Gly) transport via ABC system (periplasm) | ATP [cytosol] + H2O [cytosol] + L-Prolinylglycine [periplasm] → ADP [cytosol] + H+ [cytosol] + Phosphate [cytosol] + L-Prolinylglycine [cytosol] | several | - | WP_039844024.1 and WP_039844025.1 and WP_039844026.1 and WP_039844027.1 and WP_039846629.1 | -
PTRCabcpp: Putrescine transport via ABC system (periplasm) | ATP [cytosol] + H2O [cytosol] + Putrescine [periplasm] → ADP [cytosol] + H+ [cytosol] + Phosphate [cytosol] + Putrescine [cytosol] | several | 3.6.3.31 | WP_040115978.1 or (WP_039844011.1 and WP_039844012.1 and WP_039844013.1 and WP_039844014.1) or (WP_039845799.1 and WP_039845800.1 and WP_040115073.1 and WP_040115546.1) or (WP_039845800.1 and WP_039845802.1 and WP_039845948.1 and WP_040115073.1) or (WP_039846169.1 and WP_039846170.1 and WP_039846171.1 and WP_039846172.1) or (WP_040115046.1 and WP_040115047.1 and WP_040115048.1 and WP_040115049.1) | -
RIBabcpp: D-ribose transport via ABC system (periplasm) | ATP [cytosol] + H2O [cytosol] + D-Ribose [periplasm] → ADP [cytosol] + H+ [cytosol] + Phosphate [cytosol] + D-Ribose [cytosol] | several | 3.6.3.17 | WP_039845580.1 or (WP_039843782.1 and WP_039846155.1 and WP_040114835.1) or (WP_039844856.1 and WP_039844857.1 and WP_039844858.1) or (WP_039846155.1 and WP_040114835.1 and WP_040115357.1) or (WP_040114835.1 and WP_040114962.1 and WP_040115357.1) or (WP_039843783.1 and WP_039844856.1 and WP_039844858.1 and WP_039844859.1) or (WP_039844856.1 and WP_039844857.1 and WP_039844858.1 and WP_039844859.1) | -
SALCHS4abcpp: Salmochelin S4 transport via ABC system periplasm | ATP [cytosol] + H2O [cytosol] + Salmochelin-S4 [cytosol] → ADP [cytosol] + H+ [cytosol] + Phosphate [cytosol] + Salmochelin-S4 [periplasm] | several | - | WP_039844272.1 | -
SO3abcpp: Sulfite transport via ABC system (periplasm) | ATP [cytosol] + H2O [cytosol] + Sulfite [periplasm] → ADP [cytosol] + H+ [cytosol] + Phosphate [cytosol] + Sulfite [cytosol] | several | - | WP_040115317.1 and WP_040115318.1 and WP_040115319.1 and WP_040115320.1 | -
SPMDabcpp: Spermidine transport via ABC system (periplasm) | ATP [cytosol] + H2O [cytosol] + Spermidine [periplasm] → ADP [cytosol] + H+ [cytosol] + Phosphate [cytosol] + Spermidine [cytosol] | several | 3.6.3.31 | (WP_039845799.1 and WP_039845800.1 and WP_040115073.1 and WP_040115546.1) or (WP_039845800.1 and WP_039845802.1 and WP_039845948.1 and WP_040115073.1) or (WP_039846169.1 and WP_039846170.1 and WP_039846171.1 and WP_039846172.1) or (WP_040115046.1 and WP_040115047.1 and WP_040115048.1 and WP_040115049.1) | -
SULFACabcpp: Sulfoacetate transport via ABC system (periplasm) | ATP [cytosol] + H2O [cytosol] + Sulfoacetate [periplasm] → ADP [cytosol] + H+ [cytosol] + Phosphate [cytosol] + Sulfoacetate [cytosol] | several | - | (WP_039845091.1 and WP_039845092.1 and WP_040114611.1) or (WP_039845091.1 and WP_039845092.1 and WP_040114710.1) | -
TARTRDtpp: D Tartrate facilitated transport periplasm | D-tartrate [periplasm] ⇌ D-tartrate [cytosol] | several | - | - | -
TAURabcpp: Taurine transport via ABC system (periplasm) | ATP [cytosol] + H2O [cytosol] + Taurine [periplasm] → ADP [cytosol] + H+ [cytosol] + Phosphate [cytosol] + Taurine [cytosol] | several | 3.6.3.36 | (WP_039845091.1 and WP_039845092.1 and WP_082046677.1) or (WP_040116101.1 and WP_040116102.1 and WP_040116694.1) | -
UHBZ1t_pp: UHBZ1t LPAREN pp RPAREN | H+ [periplasm] + 4-Hydroxybenzoate [periplasm] ⇌ 4-Hydroxybenzoate [cytosol] + H+ [cytosol] | several | - | WP_039844289.1 | -
UREAtpp: Urea transport via facilitate diffusion (periplasm) | Urea [periplasm] ⇌ Urea [cytosol] | several | - | - | -
URIt2pp: Uridine transport in via proton symport (periplasm) | H+ [periplasm] + Uridine [periplasm] ⇌ H+ [cytosol] + Uridine [cytosol] | several | - | - | -
VALabcpp: L-valine transport via ABC system (periplasm) | ATP [cytosol] + H2O [cytosol] + L-Valine [periplasm] → ADP [cytosol] + H+ [cytosol] + Phosphate [cytosol] + L-Valine [cytosol] | several | - | (WP_039844780.1 and WP_039844781.1 and WP_039844782.1 and WP_039844783.1) or (WP_022716961.1 and WP_039845524.1 and WP_039845681.1 and WP_039845682.1 and WP_039845683.1) or (WP_022716961.1 and WP_039845524.1 and WP_039845681.1 and WP_039845683.1 and WP_040116329.1) | -
XYLabcpp: D-xylose transport via ABC system (periplasm) | ATP [cytosol] + H2O [cytosol] + D-Xylose [periplasm] → ADP [cytosol] + H+ [cytosol] + Phosphate [cytosol] + D-Xylose [cytosol] | several | - | WP_022717091.1 and WP_039845580.1 and WP_039845592.1 | -
XYLUt2pp: L-xylulose transport in via proton symport (periplasm) | H+ [periplasm] + L-Xylulose [periplasm] → H+ [cytosol] + L-Xylulose [cytosol] | several | - | WP_040116266.1 and WP_040116267.1 and WP_040116725.1 | -
ARBt2rpp: L-arabinose transport via proton symport (periplasm) | L-Arabinose [periplasm] + H+ [periplasm] ⇌ L-Arabinose [cytosol] + H+ [cytosol] | several | - | - | -
ARBt3ipp: L-arabinose transport via proton antiport (periplasm) | L-Arabinose [cytosol] + H+ [periplasm] → H+ [cytosol] + L-Arabinose [periplasm] | several | - | WP_039846041.1 | -
ARGabcpp: L-arginine transport via ABC system (periplasm) | ATP [cytosol] + H2O [cytosol] + L-Arginine [periplasm] → ADP [cytosol] + L-Arginine [cytosol] + H+ [cytosol] + Phosphate [cytosol] | several | 3.6.3.21 | (WP_039844200.1 and WP_040116240.1) or (WP_039844780.1 and WP_039844781.1 and WP_039844782.1 and WP_039844783.1) or (WP_039845085.1 and WP_039845087.1 and WP_040114953.1 and WP_040116488.1) | -
ARGt3pp: L-arginine transport out via proton antiport (cytoplasm to periplasm) | L-Arginine [cytosol] + H+ [periplasm] → H+ [cytosol] + L-Arginine [periplasm] | several | - | WP_040115869.1 | -
CRO4abcpp: Chromate transport via ABC system (periplasm) | ATP [cytosol] + H2O [cytosol] + Chromate [periplasm] → ADP [cytosol] + H+ [cytosol] + Phosphate [cytosol] + Chromate [cytosol] | several | - | WP_040115317.1 and WP_040115318.1 and WP_040115319.1 and WP_040115320.1 | -
CRO4t3pp: Chromate transport out via proton antiport (cytoplasm to periplasm) | H+ [periplasm] + Chromate [cytosol] → H+ [cytosol] + Chromate [periplasm] | several | - | WP_039844665.1 and WP_040116560.1 | -
CYSabc2pp: L-cysteine export via ABC system (cytoplasm to periplasm) | ATP [cytosol] + L-Cysteine [cytosol] + H2O [cytosol] → ADP [cytosol] + H+ [cytosol] + Phosphate [cytosol] + L-Cysteine [periplasm] | several | 3.6.3.21 | WP_040115507.1 and WP_040115508.1 | -
CYSabcpp: L-cysteine uptake via ABC system (periplasm) | ATP [cytosol] + H2O [cytosol] + L-Cysteine [periplasm] → ADP [cytosol] + L-Cysteine [cytosol] + H+ [cytosol] + Phosphate [cytosol] | several | 3.6.3.21 | WP_039846469.1 and WP_040115923.1 and WP_040116084.1 | -
CYStpp: L-cysteine export via facilitated transport | L-Cysteine [cytosol] → L-Cysteine [periplasm] | several | - | WP_039844379.1 or WP_039845296.1 or WP_040115541.1 | -
GTHRDabc2pp: Glutathione export via ABC system (cytoplasm to periplasm) | ATP [cytosol] + Reduced glutathione [cytosol] + H2O [cytosol] → ADP [cytosol] + H+ [cytosol] + Phosphate [cytosol] + Reduced glutathione [periplasm] | several | - | WP_040115507.1 and WP_040115508.1 | -
GTHRDabcpp: Reduced glutathione via ABC system (periplasm) | ATP [cytosol] + H2O [cytosol] + Reduced glutathione [periplasm] → ADP [cytosol] + Reduced glutathione [cytosol] + H+ [cytosol] + Phosphate [cytosol] | several | - | (WP_039846575.1 and WP_040115578.1 and WP_040115579.1 and WP_052451799.1) or (WP_040115041.1 and WP_040115578.1 and WP_040115579.1 and WP_052451799.1) | -
INDOLEt2pp: Indole transport via proton symport, irreversible (periplasm) | H+ [cytosol] + Indole [cytosol] → H+ [periplasm] + Indole [periplasm] | several | - | WP_039845944.1 or (WP_039845725.1 and WP_039845945.1) or (WP_039845944.1 and WP_039845945.1) or (WP_039845944.1 and WP_039845945.1 and WP_039846667.1) | -
INDOLEt2rpp: Indole transport via proton symport, reversible (periplasm) | H+ [periplasm] + Indole [periplasm] ⇌ H+ [cytosol] + Indole [cytosol] | several | - | - | -
LYSabcpp: L-lysine transport via ABC system (periplasm) | ATP [cytosol] + H2O [cytosol] + L-Lysine [periplasm] → ADP [cytosol] + H+ [cytosol] + L-Lysine [cytosol] + Phosphate [cytosol] | several | 3.6.3.21 | (WP_039844200.1 and WP_040116240.1) or (WP_039844030.1 and WP_039845085.1 and WP_039845086.1 and WP_040116085.1) or (WP_039845085.1 and WP_039845087.1 and WP_040114953.1 and WP_040116488.1) | -
LYSt3pp: L-lysine transport out via proton antiport (cytoplasm to periplasm) | L-Lysine [cytosol] + H+ [periplasm] → H+ [cytosol] + L-Lysine [periplasm] | several | - | WP_039846379.1 or WP_040115869.1 | -
MELIBt2pp: Melibiose transport in via symport (periplasm) | H+ [periplasm] + Melibiose [periplasm] → H+ [cytosol] + Melibiose [cytosol] | several | - | - | -
MELIBt3ipp: Melibiose transport in via antiport (periplasm) | Melibiose [cytosol] + H+ [periplasm] → H+ [cytosol] + Melibiose [periplasm] | several | - | WP_039846041.1 | -
SUCCt2_2pp: Succinate transport via proton symport (2 H) (periplasm) | 2 H+ [periplasm] + Succinate [periplasm] → 2 H+ [cytosol] + Succinate [cytosol] | several | - | WP_040115699.1 | -
SUCCt3pp: Succinate transport out via proton antiport (periplasm) | Succinate [cytosol] + H+ [periplasm] → H+ [cytosol] + Succinate [periplasm] | several | - | - | -
THRabcpp: L-threonine transport via ABC system (periplasm) | ATP [cytosol] + H2O [cytosol] + L-Threonine [periplasm] → ADP [cytosol] + H+ [cytosol] + Phosphate [cytosol] + L-Threonine [cytosol] | several | - | (WP_022716961.1 and WP_039845524.1 and WP_039845681.1 and WP_039845682.1 and WP_039845683.1) or (WP_022716961.1 and WP_039845524.1 and WP_039845681.1 and WP_039845683.1 and WP_040116329.1) | -
THRt2pp: L-threonine efflux transport via proton antiport (periplasm) | L-Threonine [cytosol] + H+ [periplasm] → H+ [cytosol] + L-Threonine [periplasm] | several | - | WP_039843576.1 or WP_039843603.1 or WP_040115868.1 | -